Porphyrin metabolism - Bradyrhizobium lupini
KEGG pathway blup00860
Organism: Bradyrhizobium lupini (Prokaryotes > Bacteria > Alphaproteobacteria > Bradyrhizobium)
The steps and any description are KEGG's general ones. This genome's genes are matched to them by orthology.
Only part of this genome's gene assignments is listed here.
Class: Metabolism > Metabolism of cofactors and vitamins

Porphyrins are a group of chemical compounds with the backbone ring structure consisting of four linked pyrrole units. Metal complexes of porphyrins, as well as those of corrinoids with the one-carbon shorter ring structure, play important biological roles. They include iron-containing heme, magnesium-containing chlorophyll, nickel-containing coenzyme F430 and cobalt-containing cobamide (such as vitamin B12 coenzyme) as shown in this map.

Cobalamin biosynthesis, aerobic, uroporphyrinogen III => precorrin 2 => cobyrinate a,c-diamide (module M00925, partly present)
(1) Uroporphyrinogen III => Precorrin 2. 2 S-Adenosyl-L-methionine + Uroporphyrinogen III <=> 2 S-Adenosyl-L-homocysteine + Precorrin 2 (R03194, EC 2.1.1.107). Catalysed by uroporphyrin-III C-methyltransferase / precorrin-2 dehydrogenase / sirohydrochlorin ferrochelatase: cysG (AB3L03_13645); uroporphyrin-III C-methyltransferase: cobA (AB3L03_05430).
(2) Precorrin 2 => Precorrin 3A. Reaction R03948.
(3) Precorrin 3A => Precorrin 3B. Precorrin 3A + Oxygen + NADH + H+ <=> Precorrin 3B + NAD+ + H2O (R05217, EC 1.14.13.83). Catalysed by precorrin-3B synthase: cobG (AB3L03_05475).
(4) Precorrin 3B => Precorrin 4. S-Adenosyl-L-methionine + Precorrin 3B <=> S-Adenosyl-L-homocysteine + Precorrin 4 (R05180, EC 2.1.1.131). Catalysed by precorrin-3B C17-methyltransferase / cobalt-factor III methyltransferase: cobJ (AB3L03_05460).
(5) Precorrin 4 => Precorrin 5. S-Adenosyl-L-methionine + Precorrin 4 <=> S-Adenosyl-L-homocysteine + Precorrin 5 (R05181, EC 2.1.1.133). Catalysed by precorrin-4/cobalt-precorrin-4 C11-methyltransferase: cobM (AB3L03_05440).
(6) Precorrin 5 => Precorrin 6X. Precorrin 6X + Acetate + S-Adenosyl-L-homocysteine <=> Precorrin 5 + S-Adenosyl-L-methionine + H2O (R05219, EC 2.1.1.152). Catalysed by precorrin-6A synthase: cobF (AB3L03_05420).
(7) Precorrin 6X => Precorrin 6Y. Reaction R05150.
(8) Precorrin 6Y => Precorrin 8X. 2 S-Adenosyl-L-methionine + Precorrin 6Y <=> 2 S-Adenosyl-L-homocysteine + Precorrin 8X + CO2 (R05149, EC 2.1.1.132). Catalysed by precorrin-6B C5,15-methyltransferase / cobalt-precorrin-6B C5,C15-methyltransferase: cbiE (AB3L03_05450).
(9) Precorrin 8X <=> Hydrogenobyrinate (R05177, EC 5.4.99.61). Catalysed by precorrin-8X/cobalt-precorrin-8 methylmutase: AB3L03_05470.
(10) Hydrogenobyrinate => Hydrogenobyrinate a,c diamide. Reaction R05224.
(11) Hydrogenobyrinate a,c diamide => Cob(II)yrinate a,c diamide. Hydrogenobyrinate a,c diamide + Cobalt ion + ATP + H2O <=> Cob(II)yrinate a,c diamide + Orthophosphate + ADP + H+ (R05227, EC 6.6.1.2). Catalysed by cobaltochelatase CobN: cobN (AB3L03_05480); cobaltochelatase CobS: cobS (AB3L03_19475); cobaltochelatase CobT: cobT (AB3L03_19480).

Heme biosynthesis, plants and bacteria, glutamate => heme (module M00121, partly present)
(1) L-Glutamate => L-Glutamyl-tRNA(Glu). Reaction R05578.
(2) L-Glutamyl-tRNA(Glu) => (S)-4-Amino-5-oxopentanoate. Reaction R04109.
(3) (S)-4-Amino-5-oxopentanoate => 5-Aminolevulinate. Reaction R02272.
(4) 5-Aminolevulinate => Porphobilinogen. 2 5-Aminolevulinate <=> Porphobilinogen + 2 H2O (R00036, EC 4.2.1.24). Catalysed by porphobilinogen synthase: hemB (AB3L03_35460).
(5) Porphobilinogen => Hydroxymethylbilane. 4 Porphobilinogen + H2O <=> Hydroxymethylbilane + 4 Ammonia (R00084, EC 2.5.1.61). Catalysed by hydroxymethylbilane synthase: hemC (AB3L03_09690).
(6) Hydroxymethylbilane => Uroporphyrinogen III. Reaction R03165.
(7) Uroporphyrinogen III => Coproporphyrinogen III. Uroporphyrinogen III <=> Coproporphyrinogen III + 4 CO2 (R03197, EC 4.1.1.37). Catalysed by uroporphyrinogen decarboxylase: hemE (AB3L03_09685).
(8) Coproporphyrinogen III => Protoporphyrinogen IX. Coproporphyrinogen III + Oxygen <=> Protoporphyrinogen IX + 2 CO2 + 2 H2O (R03220, EC 1.3.3.3). Catalysed by coproporphyrinogen III oxidase: hemF (AB3L03_09290). Alternatively: Coproporphyrinogen III + 2 S-Adenosyl-L-methionine <=> Protoporphyrinogen IX + 2 CO2 + 2 L-Methionine + 2 5'-Deoxyadenosine (R06895, EC 1.3.98.3). Catalysed by oxygen-independent coproporphyrinogen III oxidase: hemN (AB3L03_11380).
(9) Protoporphyrinogen IX => Protoporphyrin. Protoporphyrinogen IX + 3 Acceptor <=> Protoporphyrin + 3 Reduced acceptor (R12605, EC 1.3.99.-). Catalysed by protoporphyrinogen IX oxidase: hemJ (AB3L03_17630).
(10) Protoporphyrin => Heme. Protoporphyrin + Fe2+ <=> Heme + 2 H+ (R00310, EC 4.98.1.1). Catalysed by protoporphyrin/coproporphyrin ferrochelatase: hemH (AB3L03_21775).

Cobalamin biosynthesis, cobyrinate a,c-diamide => cobalamin (module M00122, partly present)
(1) Cob(II)yrinate a,c diamide => Adenosyl cobyrinate a,c diamide. 2 ATP + 2 Cob(II)yrinate a,c diamide + [Reduced NADPH---hemoprotein reductase] <=> 2 Triphosphate + 2 Adenosyl cobyrinate a,c diamide + [Oxidized NADPH---hemoprotein reductase] (R12184, EC 2.5.1.17). Catalysed by cob(I)alamin adenosyltransferase: cobO (AB3L03_05495).
(2) Adenosyl cobyrinate a,c diamide => Adenosyl cobyrinate hexaamide. Reaction R05225.
(3) Adenosyl cobyrinate hexaamide => Adenosyl cobinamide. ATP + Adenosyl cobyrinate hexaamide + (R)-1-Aminopropan-2-ol <=> ADP + Orthophosphate + Adenosyl cobinamide (R07302, EC 6.3.1.10). Catalysed by cobalamin biosynthesis protein CobC: cobD (AB3L03_05505); adenosylcobinamide-phosphate synthase: cbiB (AB3L03_05510).
(4) Adenosyl cobinamide => Adenosyl cobinamide phosphate. Reaction R05221 or R06558.
* Alternative to steps 3-4: Adenosyl cobyrinate hexaamide => Adenosyl cobinamide phosphate. Adenosyl cobyrinate hexaamide + D-1-Aminopropan-2-ol O-phosphate + ATP <=> Adenosyl cobinamide phosphate + ADP + Orthophosphate (R06529, EC 6.3.1.10). Catalysed by cobalamin biosynthesis protein CobC: cobD; adenosylcobinamide-phosphate synthase: cbiB.
(5) Adenosyl cobinamide phosphate => Adenosine-GDP-cobinamide. Reaction R05222.
(6) New starting compound: Dimethylbenzimidazole => N1-(5-Phospho-alpha-D-ribosyl)-5,6-dimethylbenzimidazole. Nicotinate D-ribonucleotide + Dimethylbenzimidazole <=> Nicotinate + N1-(5-Phospho-alpha-D-ribosyl)-5,6-dimethylbenzimidazole + H+ (R04148, EC 2.4.2.21). Catalysed by nicotinate-nucleotide--dimethylbenzimidazole phosphoribosyltransferase: cobT (AB3L03_05415).
(7) N1-(5-Phospho-alpha-D-ribosyl)-5,6-dimethylbenzimidazole => alpha-Ribazole. Reaction R04594.
(8) Adenosine-GDP-cobinamide + alpha-Ribazole => Cobamide coenzyme. Cobamide coenzyme + GMP <=> Adenosine-GDP-cobinamide + alpha-Ribazole (R05223, EC 2.7.8.26). Catalysed by adenosylcobinamide-GDP ribazoletransferase: cobS (AB3L03_05520).

Siroheme biosynthesis, glutamyl-tRNA => siroheme (module M00846, partly present)
(1) L-Glutamyl-tRNA(Glu) => (S)-4-Amino-5-oxopentanoate. Reaction R04109.
(2) (S)-4-Amino-5-oxopentanoate => 5-Aminolevulinate. Reaction R02272.
(3) 5-Aminolevulinate => Porphobilinogen. Reaction R00036 (hemB), as in step 4 of module M00121.
(4) Porphobilinogen => Hydroxymethylbilane. Reaction R00084 (hemC), as in step 5 of module M00121.
(5) Hydroxymethylbilane => Uroporphyrinogen III. Reaction R03165.
(6) Uroporphyrinogen III => Precorrin 2. Reaction R03194 (cysG, cobA), as in step 1 of module M00925.
(7) Precorrin 2 => Sirohydrochlorin. Precorrin 2 + NAD+ <=> Sirohydrochlorin + NADH + H+ (R03947, EC 1.3.1.76). Catalysed by uroporphyrin-III C-methyltransferase / precorrin-2 dehydrogenase / sirohydrochlorin ferrochelatase: cysG.
(8) Sirohydrochlorin => Siroheme. Siroheme + 2 H+ <=> Fe2+ + Sirohydrochlorin (R02864, EC 4.99.1.4). Catalysed by uroporphyrin-III C-methyltransferase / precorrin-2 dehydrogenase / sirohydrochlorin ferrochelatase: cysG.

Further reactions
* Cobalt-factor III => Cobalt-precorrin 4. S-Adenosyl-L-methionine + Cobalt-factor III + Reduced acceptor <=> S-Adenosyl-L-homocysteine + Cobalt-precorrin 4 + Acceptor (R11580, EC 2.1.1.272). Catalysed by precorrin-3B C17-methyltransferase / cobalt-factor III methyltransferase: cobJ.
* Cobalt-precorrin 4 => Cobalt-precorrin 5A. Cobalt-precorrin 4 + S-Adenosyl-L-methionine <=> Cobalt-precorrin 5A + S-Adenosyl-L-homocysteine (R05810, EC 2.1.1.271). Catalysed by precorrin-4/cobalt-precorrin-4 C11-methyltransferase: cobM.
* Cobalt-dihydro-precorrin 6 => Cobalt-precorrin 7. Cobalt-dihydro-precorrin 6 + S-Adenosyl-L-methionine <=> Cobalt-precorrin 7 + S-Adenosyl-L-homocysteine + CO2 (R07774, EC 2.1.1.196). Catalysed by precorrin-6B C5,15-methyltransferase / cobalt-precorrin-6B C5,C15-methyltransferase: cbiE.
* Cobalt-precorrin 7 => Cobalt-precorrin 8. Cobalt-precorrin 7 + S-Adenosyl-L-methionine <=> Cobalt-precorrin 8 + S-Adenosyl-L-homocysteine (R07775, EC 2.1.1.289). Catalysed by precorrin-6B C5,15-methyltransferase / cobalt-precorrin-6B C5,C15-methyltransferase: cbiE.
* Cobalt-precorrin 8 <=> Cobyrinate (R05814, EC 5.4.99.60). Catalysed by precorrin-8X/cobalt-precorrin-8 methylmutase: AB3L03_05470.
* Coproporphyrin III => Fe-coproporphyrin III. Fe-coproporphyrin III + 2 H+ <=> Coproporphyrin III + Fe2+ (R11329, EC 4.99.1.9). Catalysed by protoporphyrin/coproporphyrin ferrochelatase: hemH.
* Glycine => 5-Aminolevulinate. Succinyl-CoA + Glycine <=> 5-Aminolevulinate + CoA + CO2 (R00830, EC 2.3.1.37). Catalysed by 5-aminolevulinate synthase: hemA (AB3L03_14675).
* Cob(I)yrinate a,c diamide => Adenosyl cobyrinate a,c diamide. Cob(I)yrinate a,c diamide + ATP <=> Adenosyl cobyrinate a,c diamide + Triphosphate (R05220, EC 2.5.1.17). Catalysed by cob(I)alamin adenosyltransferase: cobO.
* Uroporphyrinogen I => Coproporphyrinogen I. Uroporphyrinogen I <=> Coproporphyrinogen I + 4 CO2 (R04972, EC 4.1.1.37). Catalysed by uroporphyrinogen decarboxylase: hemE.
* Fe2+ => Fe3+. Oxygen + 4 Fe2+ + 4 H+ <=> 4 Fe3+ + 2 H2O (R00078, EC 1.16.3.1). Catalysed by bacterioferritin: bfr (AB3L03_25860).
* Cob(I)alamin => Cobamide coenzyme. ATP + Cob(I)alamin <=> Triphosphate + Cobamide coenzyme (R01492, EC 2.5.1.17). Catalysed by cob(I)alamin adenosyltransferase: cobO.
* Cobinamide => Adenosyl cobinamide. ATP + Cobinamide <=> Triphosphate + Adenosyl cobinamide (R07268, EC 2.5.1.17). Catalysed by cob(I)alamin adenosyltransferase: cobO.
